Organism: Methylocaldum marinum. Proteins placed by automatic annotation (unreviewed entries).

Sub-pathway: 2-oxobutanoate from L-threonine
Step 1 of 1: threonine ammonia-lyase (EC 4.3.1.19). Genes: ilvA (sS8_3336, A0A250KUS9)
  L-threonine = 2-oxobutanoate + NH4(+) [RHEA:22108]

Sub-pathway: L-isoleucine from 2-oxobutanoate
Step 1 of 4: acetolactate synthase (EC 2.2.1.6). Genes: sS8_0677 (A0A250KM57), sS8_0676 (A0A250KNV0), sS8_4523 (A0A250KXQ1)
  2 pyruvate + H(+) = (2S)-2-acetolactate + CO2 [RHEA:25249]
Step 2 of 4: ketol-acid reductoisomerase (NADP(+)) (EC 1.1.1.86); ketol-acid reductoisomerase [NAD(P)(+)] (EC 1.1.1.383). Genes: ilvC (sS8_0680, A0A250KM07)
  (2R)-2,3-dihydroxy-3-methylbutanoate + NADP(+) = (2S)-2-acetolactate + NADPH + H(+) [RHEA:22068]
  (2R,3R)-2,3-dihydroxy-3-methylpentanoate + NADP(+) = (S)-2-ethyl-2-hydroxy-3-oxobutanoate + NADPH + H(+) [RHEA:13493]
Step 3 of 4: dihydroxy-acid dehydratase (EC 4.2.1.9). Genes: ilvD (sS8_0568, A0A250KLJ0)
  (2R)-2,3-dihydroxy-3-methylbutanoate = 3-methyl-2-oxobutanoate + H2O [RHEA:24809]
  (2R,3R)-2,3-dihydroxy-3-methylpentanoate = (S)-3-methyl-2-oxopentanoate + H2O [RHEA:27694]
Step 4 of 4: branched-chain-amino-acid transaminase (EC 2.6.1.42). Genes: ilvE (sS8_4955, A0A250KYW7)
  L-leucine + 2-oxoglutarate = 4-methyl-2-oxopentanoate + L-glutamate [RHEA:18321]
  L-isoleucine + 2-oxoglutarate = (S)-3-methyl-2-oxopentanoate + L-glutamate [RHEA:24801]
  L-valine + 2-oxoglutarate = 3-methyl-2-oxobutanoate + L-glutamate [RHEA:24813]

Pathway: L-isoleucine biosynthesis (amino-acid biosynthesis) in Methylocaldum marinum.
